FAD biosynthesis in Streptococcus canis

Class: Cofactor biosynthesis. Proteins placed by automatic annotation (unreviewed entries).

Sub-pathway: FAD from FMN
Step 1 of 1: FAD synthase (EC 2.7.7.2); riboflavin kinase (EC 2.7.1.26). Genes: ribF (FMV2238Y02_07240, A0A3P5Y863)
  FMN + ATP + H(+) = FAD + diphosphate [RHEA:17237]
  riboflavin + ATP = FMN + ADP + H(+) [RHEA:14357]
